Glycerol degradation via glycerol kinase pathway in Meridianimarinicoccus aquatilis

Class: Polyol metabolism. Proteins placed by automatic annotation (unreviewed entries).

Sub-pathway: sn-glycerol 3-phosphate from glycerol
Step 1 of 1: glycerol kinase (EC 2.7.1.30). Genes: glpK (E2L05_16610, A0A4R6ANK9)
  glycerol + ATP = sn-glycerol 3-phosphate + ADP + H(+) [RHEA:21644]
